Organism: Oryza punctata
Source: PlantRegMap (part 4 of 7)
Method: promoter scan with the factor's binding motif, no further support

Genes with the motif in their promoter, continued:
OPUNC02G07100, OPUNC01G03890, OPUNC04G24540, OPUNC11G17230, OPUNC08G12840, OPUNC11G13060, OPUNC01G21120, OPUNC07G02590, OPUNC02G06380, OPUNC01G34950, OPUNC08G11500, OPUNC06G03230, OPUNC02G11900, OPUNC06G00130, OPUNC11G01980, OPUNC11G07210, OPUNC12G14020, OPUNC02G26630, OPUNC01G08930, OPUNC03G37980, OPUNC04G02680, OPUNC03G35880, OPUNC03G03830, OPUNC07G04500, OPUNC03G33270,
OPUNC09G12210, OPUNC04G00310, OPUNC01G06760, OPUNC12G10480, OPUNC10G14080, OPUNC10G00830, OPUNC11G14870, OPUNC02G19150, OPUNC06G05690, OPUNC07G21050, OPUNC04G05800, OPUNC08G21350, OPUNC12G06220, OPUNC10G14910, OPUNC06G22930, OPUNC09G18740, OPUNC05G20100, OPUNC02G09160, OPUNC09G07120, OPUNC12G14250, OPUNC12G04500, OPUNC04G11370, OPUNC08G02620, OPUNC12G15520, OPUNC02G24380,
OPUNC06G14650, OPUNC02G11330, OPUNC10G02580, OPUNC02G17980, OPUNC07G22860, OPUNC04G25600, OPUNC10G12090, OPUNC03G28250, OPUNC01G20040, OPUNC03G01080, OPUNC02G32520, OPUNC10G16170, OPUNC06G21810, OPUNC02G21620, OPUNC12G08800, OPUNC09G14640, OPUNC07G17940, OPUNC11G12790, OPUNC01G40530, OPUNC06G04640, OPUNC12G04360, OPUNC07G13120, OPUNC01G43100, OPUNC03G36090, OPUNC09G10540,
OPUNC02G04140, OPUNC03G11860, OPUNC12G02610, OPUNC07G00040, OPUNC04G22610, OPUNC04G13670, OPUNC10G16940, OPUNC07G24150, OPUNC12G06930, OPUNC03G16820, OPUNC09G03260, OPUNC06G19920, OPUNC11G01580, OPUNC02G12550, OPUNC02G05270, OPUNC01G27340, OPUNC10G04830, OPUNC08G16720, OPUNC10G12250, OPUNC01G07950, OPUNC01G33440, OPUNC07G19570, OPUNC03G02090, OPUNC01G18090, OPUNC04G10570,
OPUNC04G16610, OPUNC01G34870, OPUNC03G37200, OPUNC01G15460, OPUNC06G13940, OPUNC10G14770, OPUNC11G11360, OPUNC04G24230, OPUNC06G03440, OPUNC08G18420, OPUNC02G05740, EPlOPUG00000001517, OPUNC07G14560, OPUNC08G15650, OPUNC10G15970, OPUNC01G22190, OPUNC09G00310, OPUNC01G11330, OPUNC08G14900, OPUNC04G08350, OPUNC08G10520, OPUNC08G02530, OPUNC08G07720, OPUNC03G16300, OPUNC04G07150,
OPUNC11G19690, OPUNC01G41190, OPUNC01G11040, OPUNC01G02720, OPUNC12G06390, OPUNC02G01830, OPUNC05G17690, OPUNC07G16870, OPUNC08G11800, OPUNC03G02690, OPUNC04G11830, OPUNC06G01500, OPUNC06G20680, OPUNC01G35800, OPUNC04G11060, OPUNC12G12800, OPUNC11G17140, OPUNC04G14900, OPUNC05G04010, OPUNC11G15280, OPUNC02G06140, OPUNC06G02190, OPUNC12G09930, OPUNC02G00950, OPUNC01G27250,
OPUNC06G22720, OPUNC02G09860, OPUNC06G17830, OPUNC06G13490, OPUNC01G32990, OPUNC02G07820, OPUNC03G25160, OPUNC07G16330, OPUNC04G17210, OPUNC06G19660, OPUNC07G12790, OPUNC08G20020, OPUNC09G05630, OPUNC05G14360, OPUNC02G00060, OPUNC02G31280, OPUNC11G08630, OPUNC01G21510, OPUNC06G08410, OPUNC05G18190, OPUNC03G15910, OPUNC06G04400, OPUNC04G25060, EPlOPUG00000000643, OPUNC07G11530,
OPUNC05G18650, OPUNC06G15680, OPUNC09G15460, OPUNC01G26070, OPUNC12G17310, OPUNC01G01100, OPUNC04G27380, OPUNC11G07640, OPUNC03G02450, OPUNC07G18570, OPUNC11G10440, OPUNC10G01890, OPUNC06G22850, OPUNC01G26820, OPUNC01G07190, OPUNC04G08180, OPUNC01G11380, OPUNC04G18510, OPUNC12G03990, OPUNC05G20810, OPUNC02G01970, OPUNC06G02720, OPUNC10G01780, OPUNC04G12430, OPUNC03G20400,
OPUNC12G10300, OPUNC07G10850, OPUNC07G16770, OPUNC10G13470, OPUNC02G28140, OPUNC08G04120, OPUNC03G17700, OPUNC09G16440, OPUNC03G07660, OPUNC08G14670, OPUNC01G40940, OPUNC03G35060, OPUNC03G16260, OPUNC02G02890, OPUNC05G07740, OPUNC10G13570, OPUNC02G20570, OPUNC04G16400, OPUNC08G00420, OPUNC02G09070, OPUNC01G13830, OPUNC03G14330, OPUNC03G38730, OPUNC05G14760, OPUNC02G22090,
OPUNC07G24110, OPUNC02G34640, OPUNC09G15550, OPUNC01G29450, OPUNC10G00190, OPUNC04G27590, OPUNC07G07630, OPUNC03G18480, OPUNC03G35790, OPUNC12G07960, OPUNC04G18470, OPUNC07G23760, OPUNC06G19950, OPUNC03G13720, OPUNC01G08720, OPUNC05G14210, OPUNC05G14110, OPUNC12G07790, OPUNC07G06600, OPUNC03G15810, OPUNC02G18240, OPUNC07G04020, OPUNC08G13430, OPUNC09G11540, OPUNC05G17280,
OPUNC04G09550, OPUNC05G24480, OPUNC03G34910, OPUNC11G08090, OPUNC12G08980, OPUNC02G10500, OPUNC07G06460, OPUNC03G14190, OPUNC06G07080, OPUNC04G05860, OPUNC12G08740, OPUNC01G22620, OPUNC09G07290, OPUNC09G16290, OPUNC05G04700, OPUNC01G14670, OPUNC08G08440, EPlOPUG00000000049, OPUNC03G37330, EPlOPUG00000005005, OPUNC12G00510, OPUNC08G13480, OPUNC03G08160, OPUNC02G25680, OPUNC12G05070,
OPUNC02G30850, OPUNC02G14310, OPUNC05G22360, OPUNC02G18040, OPUNC03G30610, OPUNC12G01250, OPUNC06G05300, OPUNC07G22540, OPUNC01G06180, OPUNC02G33160, OPUNC07G23910, OPUNC01G16710, OPUNC08G16300, OPUNC04G16880, OPUNC09G08640, EPlOPUG00000002484, OPUNC03G36930, OPUNC02G02590, OPUNC08G05910, EPlOPUG00000001701, OPUNC05G13940, OPUNC04G25880, OPUNC03G30570, OPUNC01G15960, EPlOPUG00000004098,
OPUNC03G32060, OPUNC06G04290, OPUNC06G23750, OPUNC11G04880, OPUNC06G05340, OPUNC07G11160, OPUNC02G02380, OPUNC01G29820, OPUNC05G07210, OPUNC01G32500, LSM5, OPUNC09G17440, OPUNC02G02940, OPUNC01G38050, OPUNC05G06120, OPUNC05G25270, OPUNC03G19720, OPUNC02G28990, OPUNC09G07390, OPUNC01G37370, OPUNC07G07640, OPUNC05G05040, EPlOPUG00000004038, OPUNC06G21960, OPUNC01G39880,
OPUNC01G42030, OPUNC01G25890, OPUNC07G03270, OPUNC01G35450, OPUNC11G13360, OPUNC03G03020, OPUNC12G11760, OPUNC06G04690, OPUNC06G06560, OPUNC02G10180, OPUNC11G01250, OPUNC03G17790, OPUNC11G11560, OPUNC09G16060, EPlOPUG00000001389, OPUNC11G12240, OPUNC09G06930, EPlOPUG00000003973, OPUNC07G11540, OPUNC01G21140, OPUNC01G06330, OPUNC07G14030, OPUNC05G04780, OPUNC07G24920, OPUNC05G15760,
OPUNC05G14070, OPUNC02G28390, OPUNC01G32470, OPUNC04G21490, OPUNC03G29150, OPUNC05G17670, OPUNC02G20200, OPUNC11G19190, OPUNC10G11530, OPUNC01G04640, OPUNC01G22360, OPUNC06G14190, OPUNC10G12380, OPUNC09G15000, OPUNC02G00540, OPUNC01G44230, OPUNC03G07910, OPUNC04G00540, OPUNC03G07670, OPUNC05G00240, OPUNC06G02280, OPUNC02G27000, OPUNC02G23300, OPUNC03G36250, OPUNC04G11480,
OPUNC02G05470, OPUNC11G15770, OPUNC03G12670, OPUNC07G23250, OPUNC11G02850, OP_Ba0089L24.30, OPUNC05G02990, OPUNC12G02650, OPUNC03G18470, OPUNC04G23830, OPUNC11G08160, OPUNC05G20540, OPUNC09G04950, OPUNC03G24300, OPUNC11G08750, EPlOPUG00000000992, OPUNC07G03650, OPUNC11G11940, OPUNC06G06230, OPUNC03G31410, OPUNC12G16840, OPUNC02G15110, OPUNC01G39720, OPUNC07G09150, OPUNC01G19160,
OPUNC07G19880, OPUNC09G18270, OPUNC12G05290, OPUNC05G14690, OPUNC01G00750, OPUNC11G18000, OPUNC11G06950, OPUNC10G05150, OPUNC02G27800, OPUNC10G18310, OPUNC03G17230, OPUNC08G08140, OPUNC01G17420, OPUNC10G11050, OPUNC02G32240, EPlOPUG00000003516, EPlOPUG00000001156, EPlOPUG00000000053, OPUNC05G13410, OPUNC09G15140, OPUNC04G13110, OPUNC01G07160, OPUNC01G24440, OPUNC06G12310, OPUNC02G02210,
OPUNC08G04590, OPUNC03G01330, OPUNC09G17940, OPUNC12G05020, OPUNC01G00180, OPUNC05G18660, OPUNC06G12400, OPUNC01G27730, OPUNC02G26760, OPUNC01G30300, OPUNC12G07380, OPUNC09G04230, OPUNC07G07540, OPUNC12G03620, OPUNC06G20630, OPUNC02G27260, OPUNC10G07560, OPUNC11G12580, OPUNC03G15960, OPUNC06G15590, OPUNC11G19510, OPUNC11G04190, OPUNC04G10700, OPUNC02G02120, OPUNC03G01380,
OPUNC05G11260, OPUNC12G05090, OPUNC08G07120, OPUNC04G06810, OPUNC09G17950, OPUNC11G16480, OPUNC02G00750, OPUNC02G20400, OPUNC02G22400, OPUNC05G01440, OPUNC01G13510, EPlOPUG00000001221, OPUNC07G08020, OPUNC05G10130, OPUNC01G09570, OPUNC12G15440, OPUNC04G27630, OPUNC09G18790, OPUNC08G15330, OPUNC04G00190, OPUNC12G05920, OPUNC07G22840, OPUNC01G09760, OPUNC08G05120, OPUNC04G17050,
OPUNC03G17470, EPlOPUG00000002548, OPUNC02G16150, OPUNC09G11030, OPUNC12G07920, OPUNC07G19520, OPUNC03G05510, OPUNC01G19840, OPUNC01G16270, OPUNC03G03110, OPUNC08G03410, OPUNC04G19830, OPUNC12G11620, OPUNC06G20150, OPUNC05G08450, OPUNC04G26810, OPUNC07G17980, OPUNC01G33760, OPUNC05G03750, OPUNC04G17130, OPUNC11G19330, OPUNC09G16040, OPUNC02G12350, OPUNC11G03960, OPUNC04G21730,
OPUNC05G04460, OPUNC07G20430, OPUNC11G12960, OPUNC07G07120, OPUNC02G05310, OPUNC10G17830, OPUNC03G03930, OPUNC04G23940, OPUNC05G19140, OPUNC12G15730, OPUNC02G01170, OPUNC06G18880, OPUNC02G11620, OPUNC08G20000, OPUNC04G25310, OPUNC04G01280, OPUNC04G26530, OPUNC05G22750, OPUNC07G02730, OPUNC08G17970, OPUNC07G19760, OPUNC02G28330, OPUNC07G23720, OPUNC07G22190, OPUNC02G05540,
OPUNC04G17500, OPUNC03G01430, OPUNC04G09800, OPUNC08G06860, OPUNC11G17040, OPUNC03G34950, OPUNC10G08930, OPUNC03G28530, OPUNC03G10850, OPUNC06G05060, OPUNC12G10350, OPUNC01G14510, OPUNC11G07540, OPUNC07G22240, OPUNC01G09870, OPUNC03G33040, OPUNC03G21290, OPUNC02G14690, OPUNC03G05450, OPUNC06G13810, OPUNC07G13350, OPUNC05G22530, OPUNC08G11290, OPUNC01G27080, OPUNC01G07760,
OPUNC12G13890, OPUNC09G06460, OPUNC09G04850, OPUNC02G27750, OPUNC06G06910, OPUNC01G08070, OPUNC08G17480, OPUNC06G05000, OPUNC02G34560, OPUNC06G10710, OPUNC07G25650, OPUNC07G24850, OPUNC02G27400, OPUNC05G24690, EPlOPUG00000003221, OPUNC05G18410, OPUNC07G19170, OPUNC09G10040, OPUNC07G21740, OPUNC07G22880, OPUNC02G04040, OPUNC02G32920, OPUNC12G09700, OPUNC11G05730, OPUNC02G09450,
OPUNC06G22660, OPUNC02G05080, OPUNC01G39540, OPUNC07G21730, OPUNC06G00230, OPUNC04G10250, OPUNC11G15530, EPlOPUG00000000915, OPUNC05G22450, OPUNC05G18350, OPUNC03G35800, OPUNC02G14140, OPUNC02G11520, OPUNC12G16520, OPUNC08G17540, OPUNC08G16540, OPUNC10G13510, OPUNC03G08910, OPUNC08G04960, OPUNC05G17210, OPUNC05G22380, OPUNC03G18900, OPUNC01G00120, OPUNC07G06530, OPUNC06G15910,
OPUNC06G10140, OPUNC02G29210, OPUNC10G11450, OPUNC12G17210, OPUNC06G05980, OPUNC01G10200, OPUNC05G23800, OPUNC03G30550, OPUNC02G24070, OPUNC08G03530, OPUNC03G07710, OPUNC01G39940, OPUNC10G05450, OPUNC05G00780, OPUNC02G15620, OPUNC03G23150, OPUNC04G12400, OPUNC06G09540, OPUNC03G12640, OPUNC01G15820, OPUNC04G12160, OPUNC01G01330, OPUNC11G14510, OPUNC03G13160, MED20,
OPUNC11G08190, OPUNC12G08870, OPUNC10G10830, OPUNC04G22340, OPUNC06G20230, OPUNC01G36710, OPUNC07G21480, OPUNC07G10670, OPUNC03G07290, OPUNC10G15950, OPUNC08G07990, OPUNC06G23160, OPUNC05G00510, OPUNC02G14210, OPUNC05G11700, OPUNC02G12910, OPUNC07G12720, OPUNC12G02120, OPUNC03G30750, OPUNC07G06020, OPUNC11G05570, OPUNC04G15120, OPUNC04G20650, OPUNC01G20130, OPUNC01G19210,
OPUNC02G22190, OPUNC05G15780, OPUNC07G12160, EPlOPUG00000000242, OPUNC05G01640, OPUNC05G14090, OPUNC07G08430, OPUNC05G15410, OPUNC03G36070, OPUNC10G08520, OPUNC02G08430, OPUNC02G31850, OPUNC05G20980, OPUNC06G13310, OPUNC04G26930, OPUNC04G27540, OPUNC03G24700, OPUNC02G06850, OPUNC10G02670, OPUNC04G16570, OPUNC05G04500, OPUNC09G08710, OPUNC11G02870, EPlOPUG00000003258, OPUNC08G06410,
OPUNC08G14840, OPUNC04G15840, OPUNC09G10660, EPlOPUG00000001676, OPUNC10G00750, OPUNC01G35120, OPUNC06G05180, OPUNC12G12160, OPUNC09G14840, OPUNC07G25180, OPUNC01G26200, OPUNC06G14340, OPUNC07G07190, OPUNC07G20120, OPUNC08G04730, OPUNC02G03870, EPlOPUG00000000014, OPUNC01G35070, OPUNC04G25610, OPUNC04G06840, OPUNC07G03690, OPUNC06G00010, OPUNC03G19840, OPUNC01G29120, OPUNC03G03770,
OPUNC04G09570, OPUNC01G06090, EPlOPUG00000001073, OPUNC10G10690, OPUNC05G12540, OPUNC07G25490, OPUNC05G00610, OPUNC02G26720, OPUNC03G03700, OPUNC06G24080, OPUNC12G05510, OPUNC11G04670, OPUNC01G30990, OPUNC04G15920, OPUNC08G18870, OPUNC03G34860, OPUNC11G06750, OPUNC01G21820, OPUNC02G24080, OPUNC05G24310, OPUNC02G24220, OPUNC07G07480, OPUNC03G09170, OPUNC02G04290, OPUNC04G17120,
EPlOPUG00000004455, OPUNC06G24950, OPUNC05G10280, OPUNC02G10620, OPUNC01G05430, OPUNC07G15130, OPUNC05G24020, OPUNC08G08380, OPUNC01G29710, OPUNC03G25200, OPUNC11G03390, OPUNC03G09810, EPlOPUG00000003375, OPUNC01G01080, OPUNC01G13380, OPUNC08G09630, OPUNC02G01580, OPUNC01G43000, OPUNC06G07920, OPUNC03G08440, OPUNC09G12060, OPUNC03G28460, OPUNC11G05110, OPUNC04G22120, OPUNC05G16970,
OPUNC04G26950, OPUNC08G01550, OPUNC02G17840, OPUNC08G15720, OPUNC04G18050, OPUNC12G00470, OPUNC03G33680, OPUNC08G21950, OPUNC03G13910, EPlOPUG00000002181, OPUNC03G12080, OPUNC06G01630, EPlOPUG00000002684, OPUNC09G09120, OPUNC06G04090, OPUNC01G03440, OPUNC11G07550, OPUNC09G04990, OPUNC01G30160, OPUNC06G04110, OPUNC07G15040, OPUNC01G00280, OPUNC07G24300, OPUNC12G01490, OPUNC12G13720,
OPUNC06G07670, OPUNC11G00840, OPUNC08G06910, OPUNC05G18000, OPUNC10G11020, OPUNC12G16210, OPUNC09G01150, OPUNC01G00790, OPUNC01G08550, OPUNC03G11650, OPUNC03G24400, OPUNC03G37770, OPUNC01G44000, EPlOPUG00000002957, OPUNC07G09830, OPUNC09G10160, OPUNC02G08360, OPUNC08G19050, OPUNC12G05060, OPUNC07G15080, OPUNC08G06270, OPUNC02G00930, OPUNC07G21640, OPUNC04G06330, EPlOPUG00000004841,
OPUNC06G13640, OPUNC08G12720, OPUNC06G23700, OPUNC02G10570, OPUNC02G28050, OPUNC02G18790, OPUNC12G15040, OPUNC04G23540, OPUNC09G15620, OPUNC01G11190, OPUNC01G12420, OPUNC03G34320, OPUNC08G12830, OPUNC06G08940, OPUNC02G25450, OPUNC02G02230, OPUNC06G16860, OPUNC11G05490, OPUNC03G10330, OPUNC03G35480, OPUNC10G04620, OPUNC03G19790, OPUNC01G11030, OPUNC09G17150, OPUNC04G27190,
OPUNC01G44210, EPlOPUG00000002065, OPUNC11G05690, OPUNC04G25830, OPUNC07G17580, OPUNC09G17380, OPUNC01G11770, OPUNC11G12740, OPUNC10G11900, OPUNC03G09070, OPUNC07G03830, OPUNC03G01740, OPUNC10G05590, OPUNC01G13010, OPUNC07G06850, OPUNC01G37960, OPUNC04G27830, OPUNC07G20190, OPUNC03G38560, OPUNC02G09210, OPUNC06G02620, OPUNC06G03170, OPUNC08G01210, OPUNC04G22470, OPUNC06G13030,
EPlOPUG00000001682, OPUNC07G14450, OPUNC01G19080, OPUNC05G08220, OPUNC10G13310, OPUNC09G16420, OPUNC02G05650, OPUNC08G07270, OPUNC02G27630, OPUNC06G20420, OPUNC01G39590, OPUNC05G19980, OPUNC02G09430, OPUNC10G16490, OPUNC02G09950, OPUNC10G08250, OPUNC01G25190, OPUNC06G09930, OPUNC03G03750, OPUNC11G13520, OPUNC02G12340, OPUNC02G26420, OPUNC07G08700, OPUNC09G04900, OPUNC07G06440,
OPUNC05G03450, OPUNC05G16990, OPUNC02G21000, OPUNC07G12540, OPUNC06G04380, OPUNC07G16100, OPUNC08G05290, OPUNC05G20220, OPUNC02G21820, OPUNC01G01200, OPUNC04G28410, OPUNC11G15990, OPUNC03G32720, OPUNC03G23260, OPUNC07G19160, OPUNC05G02880, OPUNC06G07040, OPUNC02G27450, OPUNC06G09040, OPUNC04G12270, OPUNC02G17610, OPUNC07G05020, OPUNC01G22740, OPUNC03G23230, OPUNC04G22050,
OPUNC06G19180, OPUNC09G12570, OPUNC03G10040, OPUNC06G10670, OPUNC01G32040, OPUNC09G12910, OPUNC11G02080, OPUNC05G05110, OPUNC11G19570, OPUNC03G14260, OPUNC09G15380, OPUNC12G15450, OPUNC02G32830, OPUNC10G09580, OPUNC07G21770, OPUNC08G15530, OPUNC12G03440, OPUNC07G06570, OPUNC11G07700, OPUNC01G37170, OPUNC06G04330, OPUNC03G31870, OPUNC11G08900, OPUNC04G00520, OPUNC08G03700,
OPUNC11G16920, EPlOPUG00000001096, OPUNC04G13710, OPUNC04G05680, OPUNC06G12120, OPUNC06G20210, OPUNC02G07180, OPUNC08G20150, OPUNC01G44830, OPUNC02G34250, OPUNC08G06100, OPUNC09G15490, OPUNC05G18170, OPUNC07G04180, OPUNC03G30760, OPUNC01G08940, OPUNC05G19040, OPUNC05G06110, OPUNC03G21300, OPUNC06G04830, EPlOPUG00000000470, OPUNC06G19250, OPUNC03G07150, OPUNC01G36680, OPUNC07G18990,
OPUNC08G18850, OPUNC11G10270, OPUNC09G14670, OPUNC07G21420, OPUNC03G25320, OPUNC03G26090, OPUNC01G43960, OPUNC06G24390, OPUNC03G30960, OPUNC01G37730, OPUNC01G08850, OPUNC01G37130, OPUNC04G14040, OPUNC07G19920, OPUNC03G26510, OPUNC11G12530, OPUNC03G33480, OPUNC07G03410, OPUNC07G12470, OPUNC11G14650, OPUNC12G08630, OPUNC11G07750, OPUNC01G31190, OPUNC09G17020, OPUNC12G07560,
OPUNC03G30160, OPUNC04G14880, EPlOPUG00000002940, OPUNC10G07430, OPUNC06G09690, OPUNC04G14010, OPUNC01G44340, OPUNC07G01350, OPUNC02G07240, OPUNC03G32100, OPUNC05G20910, EPlOPUG00000004173, OPUNC08G11340, OPUNC10G12230, OPUNC02G33660, OPUNC02G22880, OPUNC02G07630, OPUNC02G03690, OPUNC06G03390, OPUNC04G02580, OPUNC02G01210, OPUNC07G07930, OPUNC06G23590, OPUNC02G34280, OPUNC09G13990,
OPUNC03G20270, OPUNC03G23590, OPUNC05G17870, OPUNC01G26990, OPUNC03G37830, OPUNC05G06650, OPUNC01G24540, OPUNC09G16430, OPUNC12G14710, OPUNC06G16410, OPUNC01G10240, OPUNC01G24620, OPUNC09G00590, OPUNC04G04420, OPUNC06G15580, OPUNC03G29050, OPUNC02G06240, OPUNC01G14780, OPUNC02G06500, OPUNC03G32990, OPUNC02G18700, OPUNC03G18670, OPUNC05G23830, OPUNC03G30480, OPUNC11G00100,
OPUNC04G16680, OPUNC10G17550, OPUNC03G35980, OPUNC01G21790, OPUNC02G11580, OPUNC01G19310, OPUNC02G31330, OPUNC03G32330, OPUNC05G15940, OPUNC01G20270, EPlOPUG00000003960, OPUNC01G27870, OPUNC04G00890, OPUNC06G25630, OPUNC11G09630, EPlOPUG00000002851, OPUNC01G02360, OPUNC03G14500, EPlOPUG00000002113, OPUNC02G17640, OPUNC11G16900, OPUNC04G12200, OPUNC03G26870, OPUNC03G37420, OPUNC12G16830,
OPUNC10G11390, EPlOPUG00000002244, OPUNC01G36090, OPUNC01G39480, OPUNC12G16680, OPUNC02G22480, OPUNC09G02610, OPUNC01G33160, OPUNC01G28240, OPUNC01G43200, OPUNC02G30400, EPlOPUG00000000716, OPUNC12G06970, OPUNC09G07020, EPlOPUG00000004987, OPUNC04G18750, OPUNC01G43260, OPUNC02G35130, OPUNC02G05060, EPlOPUG00000002587, EPlOPUG00000002292, OPUNC03G30970, OPUNC11G11600, OPUNC08G15470, OPUNC07G21960,
OPUNC01G35780, OPUNC02G07830, OPUNC01G21990, OPUNC05G22260, OPUNC01G38620, OPUNC03G22620, OPUNC10G08260, OPUNC03G27690, OPUNC03G25460, OPUNC08G11890, OPUNC07G23450, OPUNC01G07920, OPUNC04G14210, OPUNC05G04960, OPUNC08G03860, OPUNC11G13770, OPUNC03G23270, OPUNC03G07310, OPUNC05G03080, EPlOPUG00000003502, OPUNC03G11710, OPUNC05G19260, OPUNC10G05300, OPUNC01G16760, OPUNC05G01750,
OPUNC03G03650, OPUNC08G10910, OPUNC04G19150, OPUNC05G19410, OPUNC06G18430, OPUNC06G00600, OPUNC02G31560, OPUNC01G42010, OPUNC01G18070, OPUNC05G03500, OPUNC01G13550, OPUNC10G12490, OPUNC12G11570, OPUNC12G14170, OPUNC09G18460, OPUNC02G10450, OPUNC05G00810, OPUNC05G03470, OPUNC02G08600, OPUNC01G36900, OPUNC02G02320, OPUNC04G07310, OPUNC05G00490, OPUNC11G08680, OPUNC02G27760,
OPUNC12G13330, OPUNC06G02560, OPUNC03G13410, OPUNC01G32720, OPUNC04G07110, OPUNC10G02590, OPUNC06G23130, OPUNC01G05460, OPUNC06G17430, OPUNC02G16590, OPUNC08G09940, OPUNC04G10710, OPUNC02G10920, OPUNC03G27560, OPUNC08G19740, OPUNC04G19530, OPUNC02G01700, OPUNC05G12200, OPUNC02G30390, OPUNC12G03080, OPUNC05G00870, OPUNC06G22770, OPUNC12G07900, OPUNC02G28350, OPUNC12G14030,
OPUNC07G01090, OPUNC05G13550, OPUNC08G11710, OPUNC08G20870, OPUNC02G16160, OPUNC04G14020, OPUNC12G12540, OPUNC11G00680, OPUNC03G03610, OPUNC05G04030, OPUNC07G06100, OPUNC11G13400, OPUNC07G25680, OPUNC06G10190, OPUNC06G20380, OPUNC03G34790, EPlOPUG00000005126, OPUNC06G01590, OPUNC03G11580, OPUNC04G23030, OPUNC08G21920, OPUNC01G05960, OPUNC12G11710, OPUNC01G29400, OPUNC10G12550,
OPUNC02G09510, OPUNC02G14530, OPUNC03G37050, OPUNC05G24490, OPUNC05G22600, OPUNC02G23140, OPUNC09G14090, OPUNC03G17940, OPUNC06G10280, OPUNC10G07050, OPUNC03G12230, OPUNC06G23260, OPUNC03G04900, OPUNC11G17070, OPUNC03G28790, OPUNC09G02100, OPUNC01G19490, OPUNC11G01390, OPUNC03G36290, OPUNC01G34290, OPUNC12G02550, OPUNC02G17360, OPUNC08G19460, OPUNC02G23620, OPUNC12G00230,
OPUNC06G15520, OPUNC12G15010, OPUNC06G05840, OPUNC05G22210, OPUNC03G32800, OPUNC05G15810, OPUNC05G10160, OPUNC01G34620, EPlOPUG00000004362, OPUNC12G11290, OPUNC04G10480, OPUNC06G21660, OPUNC02G03770, OPUNC12G00210, OPUNC12G08530, OPUNC04G06230, OPUNC05G23030, OPUNC03G29870, OPUNC02G02780, OPUNC05G00970, OPUNC01G05760, OPUNC01G41270, EPlOPUG00000000715, OPUNC03G06360, OPUNC06G21930,
OPUNC03G10970, OPUNC04G17780, OPUNC05G25570, OPUNC03G18640, OPUNC11G02440, OPUNC09G06910, OPUNC03G37570, OPUNC09G02460, OPUNC09G10110, OPUNC11G13510, OPUNC04G11280, OPUNC01G03060, OPUNC04G20350, OPUNC03G14200, EPlOPUG00000000597, OPUNC02G09640, OPUNC12G10330, OPUNC01G00190, OPUNC09G17460, EPlOPUG00000004900, OPUNC02G34870, OPUNC10G09550, OPUNC11G19280, OPUNC05G13610, OPUNC02G01490,
OPUNC01G41160, OPUNC11G19410, OPUNC06G07940, OPUNC02G15840, OPUNC09G03380, OPUNC03G06120, OPUNC05G10270, OPUNC09G12330, OPUNC02G11610, OPUNC12G12940, OPUNC09G10620, OPUNC03G34040, OPUNC02G01420, OPUNC01G19350, OPUNC10G01100, OPUNC03G15890, OPUNC07G04350, OPUNC01G29390, OPUNC11G06100, OPUNC05G19580, OPUNC09G11150, EPlOPUG00000002462, OPUNC01G40020, EPlOPUG00000002209, OPUNC04G21870,
OPUNC09G08960, OPUNC09G11400, OPUNC01G12620, OPUNC04G04260, OPUNC05G04930, OPUNC05G09060, OPUNC12G16650, OPUNC10G16390, OPUNC12G06140, OPUNC02G05500, OPUNC01G43060, OPUNC08G06530, OPUNC05G02200, OPUNC12G11880, OPUNC02G01410, OPUNC02G02540, OPUNC08G08200, OPUNC07G04710, OPUNC01G01740, OPUNC06G11470, OPUNC02G16490, OPUNC04G21120, OPUNC04G25080, OPUNC07G24450, OPUNC07G20510,
OPUNC06G03040, OPUNC03G08680, OPUNC02G05040, OPUNC01G01170, OPUNC06G21020, OPUNC08G19420, OPUNC01G27750, OPUNC02G35420, OPUNC02G06770, OPUNC06G09780, OPUNC04G14690, OPUNC06G25820, OPUNC03G24110, OPUNC01G03970, OPUNC02G09770, EPlOPUG00000002507, OPUNC03G08520, OPUNC12G09890, OPUNC09G05100, OPUNC09G13290, OPUNC11G07670, OPUNC08G09550, OPUNC01G16020, OPUNC09G18360, OPUNC03G26740,
OPUNC12G14600, OPUNC12G10260, OPUNC04G21190, OPUNC01G31170, OPUNC01G02860, OPUNC07G11550, OPUNC06G17010, OPUNC11G04720, OPUNC06G18100, OPUNC10G15150, OPUNC03G30670, OPUNC07G25580, OPUNC04G15800, OPUNC06G23920, OPUNC02G34100, OPUNC08G01170, OPUNC04G25250, OPUNC07G13970, OPUNC03G35600, OPUNC03G32160, OPUNC11G03260, OPUNC10G14090, OPUNC03G06140, OPUNC05G13930, OPUNC11G17620,
OPUNC08G10590, OPUNC10G02280, OPUNC03G31630, OPUNC02G34730, OPUNC01G06000, OPUNC01G10370, OPUNC08G02780, OPUNC07G01660, OPUNC06G04280, OPUNC02G26120, OPUNC05G14810, OPUNC03G35510, OPUNC09G09310, OPUNC04G11210, OPUNC01G04990, OPUNC11G14560, OPUNC01G09620, EPlOPUG00000002985, OPUNC02G07020, OPUNC01G42210, OPUNC09G16110, OPUNC11G01850, EPlOPUG00000005012, OPUNC02G25830, OPUNC01G34750,
OPUNC03G24800, OPUNC06G00850, OPUNC03G17460, OPUNC12G09610, OPUNC07G02890, OPUNC07G18280, OPUNC10G17750, OPUNC05G20750, OPUNC10G10870, OPUNC09G14560, OPUNC06G23210, OPUNC10G13890, OPUNC03G07160, OPUNC04G02210, OPUNC01G11830, OPUNC04G16950, OPUNC03G32010, OPUNC12G08610, OPUNC05G09100, OPUNC03G14920, OPUNC02G34260, OPUNC08G15520, OPUNC09G09810, OPUNC12G13160, OPUNC06G18820,
OPUNC12G15470, OPUNC10G09900, OPUNC01G22510, OPUNC01G35430, OPUNC01G01460, OPUNC06G06010, OPUNC03G11620, OPUNC09G08100, OPUNC05G09780, OPUNC01G12370, OPUNC10G08590, OPUNC07G03680, OPUNC12G18170, OPUNC01G10540, OPUNC03G27810, OPUNC03G01580, OPUNC01G16600, OPUNC09G13780, OPUNC04G04310, OPUNC01G41580, OPUNC12G10770, OPUNC04G00220, OPUNC03G34680, OPUNC11G15980, OPUNC08G19860,
EPlOPUG00000003180, OPUNC03G22610, OPUNC05G22890, OPUNC03G33430, OPUNC04G27440, OPUNC08G14440, OPUNC06G05170, OPUNC03G31940, OPUNC02G19620, OPUNC02G16800, OPUNC04G10270, OPUNC07G09730, OPUNC11G02590, OPUNC10G17310, OPUNC12G02310, OPUNC04G06340, OPUNC02G00910, EPlOPUG00000003130, OPUNC10G12920, OPUNC05G24500, OPUNC03G14390, OPUNC02G09470, OPUNC02G18540, OPUNC08G04670, OPUNC01G44300,
OPUNC02G19380, OPUNC03G04810, EPlOPUG00000001980, OPUNC06G16970, OPUNC03G20480, OPUNC05G25070, OPUNC03G03130, OPUNC04G18300, OPUNC05G23370, OPUNC02G34200, OPUNC11G12360, OPUNC02G21680, OPUNC03G19240, OPUNC12G01080, OPUNC07G21520, OPUNC03G37680, OPUNC08G01970, OPUNC03G37510, OPUNC07G20210, OPUNC10G09890, OPUNC03G01030, OPUNC12G01460, OPUNC02G13600, OPUNC12G11820, OPUNC09G11520,
EPlOPUG00000002729, OPUNC01G07930, OPUNC10G11610, OPUNC11G18910, OPUNC05G12320, OPUNC09G07500, OPUNC11G08720, OPUNC10G12700, OPUNC02G11240, OPUNC01G06610, OPUNC10G15210, OPUNC02G17100, OPUNC05G06390, OPUNC01G40550, OPUNC07G23270, OPUNC03G29160, OPUNC02G19760, OPUNC01G08860, OPUNC03G09530, OPUNC06G03490, OPUNC12G17040, OPUNC07G20950, OPUNC03G33640, OPUNC07G00890, OPUNC07G00490,
OPUNC02G27910, OPUNC04G12680, EPlOPUG00000000889, OPUNC01G11530, OPUNC01G19450, OPUNC10G17570, OPUNC02G27590, OPUNC08G09850, OPUNC09G11250, OPUNC05G04200, OPUNC02G32570, OPUNC06G14570, OPUNC02G30060, OPUNC11G05390, OPUNC01G10960, OPUNC01G12820, OPUNC10G13990, OPUNC04G07080, OPUNC12G09900, OPUNC03G38370, OPUNC08G16950, OPUNC01G36430, OPUNC11G17940, OPUNC05G21800, OPUNC06G08900,
OPUNC10G17120, OPUNC07G11670, OPUNC02G17990, OPUNC01G44430, OPUNC04G03060, OPUNC07G20100, OPUNC09G17420, OPUNC04G27470, OPUNC03G22670, OPUNC12G13380, OPUNC12G18070, OPUNC01G10110, OPUNC07G04800, OPUNC03G05970, OPUNC05G14840, OPUNC05G02470, OPUNC05G00450, OPUNC01G10100, OPUNC12G05190, OPUNC01G14830, OPUNC02G28700, OPUNC06G19450, OPUNC04G08990, OPUNC07G12100, OPUNC08G02220,
OPUNC03G23980, OPUNC02G19740, OPUNC07G06630, OPUNC05G05350, OPUNC02G19500, OPUNC06G09400, OPUNC06G06680, OPUNC04G24450, OPUNC03G25240, OPUNC01G06850, OPUNC05G09620, OPUNC09G12120, OPUNC10G01960, OPUNC12G15210, OPUNC01G29010, OPUNC07G20140, OPUNC04G20540, OPUNC03G38220, OPUNC10G10880, OPUNC05G24160, OPUNC06G09710, OPUNC04G02160, OPUNC10G14100, OPUNC01G39400, OPUNC01G00730,
OPUNC02G22050, OPUNC08G01720, OPUNC12G14340, OPUNC11G01160, OPUNC05G21490, OPUNC05G14550, OPUNC09G11650, OPUNC01G43740, OPUNC07G21610, OPUNC01G36370, OPUNC01G31310, OPUNC02G28940, EPlOPUG00000002941, OPUNC01G15880, OPUNC11G05200, OPUNC05G02740, EPlOPUG00000004248, OPUNC12G08940, OPUNC04G12740, OPUNC11G08100, OPUNC05G23540, OPUNC06G07350, OPUNC06G16720, OPUNC05G25650, OPUNC04G05170,
OPUNC02G29470, OPUNC11G04130, OPUNC07G18270, OPUNC02G01770, OPUNC05G09710, OPUNC01G39430, OPUNC05G14570, OPUNC05G23690, OPUNC12G15780, OPUNC01G37310, OPUNC09G13750, OPUNC06G16800, OPUNC01G38590, OPUNC04G17460, OPUNC07G25200, OPUNC03G03950, OPUNC07G17860, OPUNC11G15170, OPUNC07G20470, OPUNC03G29760, OPUNC12G18000, OPUNC05G22970, OPUNC12G17550, OPUNC08G00370, OPUNC05G15240,
OPUNC06G03980, OPUNC08G18320, EPlOPUG00000004693, OPUNC04G23040, OPUNC05G10260, OPUNC09G03940, OPUNC01G28840, OPUNC12G10490, OPUNC09G16270, OPUNC04G16170, OPUNC04G10210, OPUNC01G07030, OPUNC09G15330, OPUNC05G00950, OPUNC09G01450, OPUNC06G06530, OPUNC02G31670, OPUNC02G24160, OPUNC01G18170, OPUNC01G42330, OPUNC01G37390, OPUNC03G05870, OPUNC11G08110, OPUNC10G09490, OPUNC07G12410,
OPUNC05G02110, OPUNC06G16830, OPUNC08G18950, OPUNC12G02160, OPUNC08G06350, OPUNC03G31670, OPUNC08G18390, OPUNC04G14170, OPUNC03G23710, OPUNC06G10890, EPlOPUG00000001717, OPUNC04G19140, OPUNC08G08090, OPUNC03G27340, OPUNC01G27190, OPUNC04G15250, OPUNC06G25300, OPUNC07G01730, OPUNC07G16520, OPUNC02G11470, OPUNC05G00990, OPUNC08G15210, OPUNC05G08400, OPUNC04G26130, OPUNC06G21080,
OPUNC03G06100, OPUNC04G19680, OPUNC03G31300, OPUNC08G12110, OPUNC05G01080, OPUNC01G34000, OPUNC08G04780, OPUNC10G01900, OPUNC02G22060, EPlOPUG00000003398, OPUNC02G13120, OPUNC03G38750, OPUNC02G07520, OPUNC07G03550, OPUNC11G00290, EPlOPUG00000002272, OPUNC01G10700, OPUNC01G42650, OPUNC03G03290, OPUNC03G30590, OPUNC04G26760, OPUNC10G00160, OPUNC10G16010, OPUNC06G22280, OPUNC07G18250,
OPUNC01G18880, OPUNC12G16200, OPUNC08G14340, OPUNC03G32040, OPUNC06G15290, OPUNC11G14830, OPUNC01G37560, OPUNC05G18440, OPUNC03G29670, OPUNC02G01740, OPUNC06G04020, OPUNC08G15110, OPUNC05G05910, OPUNC06G16690, OPUNC03G00890, OPUNC02G06310, OPUNC09G10600, OPUNC01G10490, OPUNC09G18500, OPUNC08G21020, OPUNC05G21080, OPUNC10G16540, OPUNC07G23480, OPUNC03G34900, OPUNC08G17840,
OPUNC06G09910, OPUNC03G08670, OPUNC05G23180, OPUNC08G10630, OPUNC05G06380, OPUNC06G08960, OPUNC06G06190, OPUNC09G17750, OPUNC03G28340, OPUNC01G33380, OPUNC05G25130, OPUNC10G07810, OPUNC03G32750, EPlOPUG00000003560, OPUNC08G03520, OPUNC09G08810, OPUNC02G25730, OPUNC02G04440, OPUNC03G34980, OPUNC09G15340, OPUNC06G01150, OPUNC04G23160, OPUNC07G11930, OPUNC09G13060, OPUNC06G14820,
OPUNC11G06660, OPUNC07G09480, OPUNC12G12190, OPUNC12G01900, OPUNC09G14260, OPUNC01G31320, OPUNC07G13640, OPUNC11G11480, OPUNC01G36520, OPUNC06G19740, OPUNC01G37650, OPUNC12G17540, OPUNC11G09690, OPUNC07G02230, OPUNC07G03540, OPUNC02G01280, OPUNC01G33770, OPUNC07G05860, OPUNC02G07380, OPUNC01G00450, OPUNC06G23660, OPUNC12G04530, OPUNC08G13800, OPUNC08G07620, OPUNC10G12690,
OPUNC12G17030, OPUNC09G14310, OPUNC05G10530, OPUNC05G11870, OPUNC04G13860, OPUNC02G12620, OPUNC08G20440, OPUNC09G06210, OPUNC09G10130, EPlOPUG00000001145, OPUNC01G06210, OPUNC09G00510, OPUNC10G11370, OPUNC05G09680, OPUNC11G10990, OPUNC01G02800, OPUNC06G08200, OPUNC07G03180, OPUNC08G00340, OPUNC07G20750, OPUNC04G00980, OPUNC07G00110, OPUNC02G25210, OPUNC02G00860, OPUNC12G02430,
OPUNC10G17070, OPUNC01G07670, OPUNC03G08300, OPUNC03G00930, OPUNC01G38460, OPUNC06G01780, OPUNC01G15790, OPUNC01G19940, OPUNC11G12440, OPUNC05G25830, OPUNC12G13420, OPUNC11G12990, OPUNC03G30170, OPUNC01G41280, OPUNC05G00020, OPUNC03G37630, OPUNC04G09420, OPUNC07G21440, OPUNC01G13370, OPUNC03G04090, OPUNC02G31140, OPUNC07G01020, OPUNC05G04530, OPUNC08G16620, OPUNC04G02510,
EPlOPUG00000004774, OPUNC01G04600, OPUNC04G14460, OPUNC03G30780, EPlOPUG00000004182, OPUNC01G43480, OPUNC05G07390, OPUNC11G02660, OPUNC07G12970, OPUNC02G02760, OPUNC01G24880, OPUNC06G11530, OPUNC07G13420, OPUNC01G41000, OPUNC05G04060, OPUNC05G12310, OPUNC08G17150, OPUNC07G14760, OPUNC10G15080, OPUNC04G28210, OPUNC01G04320, OPUNC12G09000, OPUNC02G33480, EPlOPUG00000004833, OPUNC12G15660,
OPUNC08G21460, OPUNC01G32170, OPUNC12G07880, OPUNC09G18680, OPUNC11G13020, OPUNC01G13130, OPUNC01G08220, OPUNC04G24660, OPUNC08G06220, OPUNC06G08180, OPUNC06G21790, OPUNC09G12800, OPUNC12G01390, OPUNC06G23670, OPUNC02G23260, OPUNC12G09120, OPUNC10G01670, OPUNC05G07900, OPUNC04G16290, OPUNC09G09680, OPUNC05G13900, OPUNC02G01790, OPUNC05G12600, OPUNC07G16180, OPUNC03G34740,
OPUNC02G23970, OPUNC01G10460, OPUNC03G12000, OPUNC07G06370, OPUNC06G12390, EPlOPUG00000004138, OPUNC01G29360, OPUNC10G07070, OPUNC03G26180, OPUNC10G02290, OPUNC02G06280, OPUNC05G20940, OPUNC12G10200, OPUNC11G12720, OPUNC06G04750, OPUNC01G28990, OPUNC12G11050, OPUNC01G27990, OPUNC04G14330, OPUNC10G04750, OPUNC06G06780, OPUNC02G21010, OPUNC07G02410, OPUNC02G05180, OPUNC01G31930,
OPUNC07G11620, OPUNC09G09470, OPUNC08G08250, OPUNC05G07650, OPUNC05G01890, OPUNC07G08160, OPUNC08G06990, OPUNC03G22590, OPUNC11G12000, OPUNC10G08950, OPUNC09G06950, OPUNC01G44060, OPUNC01G25010, OPUNC06G21050, OPUNC02G26230, OPUNC04G12770, OPUNC06G07220, OPUNC06G20000, OPUNC01G30720, OPUNC10G08270, EPlOPUG00000000348, OPUNC05G05890, OPUNC01G29920, OPUNC03G36870, OPUNC10G18240,
OPUNC03G38640, OPUNC02G34240, OPUNC06G10020, OPUNC08G20280, OPUNC06G18940, OPUNC07G21220, OPUNC03G30860, EPlOPUG00000000198, OPUNC02G35520, OPUNC05G03520, OPUNC05G05710, OPUNC06G08840, OPUNC12G04140, OPUNC04G15230, OPUNC10G01970, OPUNC12G13580, EPlOPUG00000003749, OPUNC04G13400, OPUNC06G02010, OPUNC02G19560, OPUNC07G21260, OPUNC04G08970, OPUNC06G06280, OPUNC03G38110, OPUNC03G02850,
OPUNC05G11990, OPUNC04G12110, OPUNC02G05770, OPUNC01G42910, OPUNC02G09390, OPUNC03G23580, OPUNC02G14810, OPUNC03G14380, OPUNC03G34460, OPUNC04G27180, OPUNC03G10510, OPUNC02G27140, OPUNC11G06570, OPUNC07G10510, OPUNC02G02620, OPUNC07G02530, OPUNC02G12880, OPUNC02G30340, OPUNC01G39520, OPUNC04G09980, OPUNC05G09500, OPUNC07G23620, OPUNC07G05800, OPUNC02G05520, OPUNC10G17340,
OPUNC01G29050, OPUNC03G13480, OPUNC07G05830, OPUNC10G10400, OPUNC03G11630, OPUNC01G22840, OPUNC02G13240, OPUNC03G22780, OPUNC06G05430, OPUNC03G27800, OPUNC05G22390, OPUNC07G07170, OPUNC10G03940, OPUNC01G00470, OPUNC01G43300, OPUNC04G11390, OPUNC04G17010, OPUNC06G16100, OPUNC01G30490, OPUNC03G32730, OPUNC03G31260, OPUNC01G37920, OPUNC07G01010, OPUNC10G14840, OPUNC07G03120,
OPUNC07G07520, OPUNC02G15520, OPUNC09G15660, OPUNC08G18840, OPUNC12G03630, OPUNC07G22660, OPUNC05G06810, OPUNC05G07270, OPUNC02G01340, OPUNC03G18210, OPUNC01G17780, OPUNC03G11100, OPUNC08G15280, OPUNC10G18300, OPUNC08G09540, OPUNC01G07820, OPUNC08G17500, OPUNC07G24060, OPUNC09G03460, OPUNC06G11200, OPUNC01G17070, OPUNC06G24770, OPUNC01G25600, OPUNC03G16920, OPUNC06G06130

Regulon: OPUNC07G06390 targets
